Organism: Oryza sativa Kitaake
Source: MapMan bin assignment (PLAZA 5.0)

Genes assigned to this bin (8):
OsKitaake03g298600, OsKitaake12g210700, OsKitaake08g226800, OsKitaake07g061800, OsKitaake07g062000, OsKitaake01g153800, OsKitaake03g380200, OsKitaake03g380000

MapMan bin: Cell wall organisation > cell wall proteins > hydroxyproline-rich glycoprotein activities > arabinogalactan-protein activities > arabinogalactan protein glycosylation > hydroxyproline O-galactosyltransferase (GALT)
Identifier: 21.4.1.1.5.1
Parent bin: Cell wall organisation > cell wall proteins > hydroxyproline-rich glycoprotein activities > arabinogalactan-protein activities > arabinogalactan protein glycosylation
